ent-kaurene biosynthesis I

Organism: Quercus suber
Source: CorkoakCyc enzyme list, placed on PMN pathways by enzyme name (computationally predicted pathway/genome database)

Identifier: PWY-5032
Pathway class: Gibberellin and Gibberellin Precursor Biosynthesis
Part of: superpathway of gibberellin GA12 biosynthesis
Linked pathways: ent-kaurene -> GA12 biosynthesis
Evidence in the reference record: experimental

Summary (from the reference record of this pathway):
General information: The biosynthesis of ent-kaurene represents the first committed step in the biosynthesis of gibberellins in the terpenoid biosynthesis. As diterpenoids, gibberellins are synthesized from the geranylgeranyl diphosphate (GGPP), which is also an essential precursor in the biosynthesis of several isoprenoids necessary for plant growth and development such as carotenoids, prenyl quinines, chlorophylls and formation of geranygeranylated proteins. GGPP synthase catalyzes the condensation of IPP (originating, in plants, from the plastidic methylerythritol phosphate pathway I) with an allylic prenyl diphosphate FPP to give GGPP. Cyclization of the linear GGPP to the tetracyclic ent-kaurene occurs in two steps; first GGPP is converted to the bicyclic compound ent-copalyl diphosphate by an enzyme called copalyl diphosphate synthase (CPS) which is then converted to ent-kaurene by an ent-kaurene synthase (KS). In Arabidopsis, these enzymes have been shown to be localized in plastids. In the fungi Gibberella fujikuroi and Phaeosphaeria spp. CPS and KS activities reside in the same protein, albeit in separate catalytic sites [PMID 9268298, 10644675, 10803977]. In plants, however, both activities are carried by two separate enzymes. In Arabidopsis CPS transcripts are present in much lower quantities than those of KS transcripts, indicating that CPS may act as a bottle-neck regulator functioning as a branch point in terpenoid biosynthesis, and committing to the synthesis of ent-kaurenoids and GAs.

Steps:
1. geranylgeranyl diphosphate => (-)-ent-copalyl diphosphate (EC 5.5.1.13; 5.5.1.13-RXN)
   enzyme: ent-copalyl diphosphate synthase, encoded by LOC112000653
2. (-)-ent-copalyl diphosphate => diphosphate + ent-kaurene (EC 4.2.3.19; 4.2.3.19-RXN)
   enzyme: ent-kaurene synthase, encoded by LOC112027058, LOC112027063, LOC112027066

Genes (4): LOC112000653, LOC112027058, LOC112027063, LOC112027066
